A KEGG organism pathway
Organism: Shewanella sedimentimangrovi (Prokaryotes > Bacteria > other Gammaproteobacteria > Shewanella)
Projected from a reference pathway through KEGG orthologs, so not all of it need apply to this organism.

[Reaction sequence 1]
Step 1: D-Glucose 1-phosphate => dTDP-glucose. dTTP + D-Glucose 1-phosphate <=> Diphosphate + dTDP-glucose (R02328, EC 2.7.7.24). Catalysed by glucose-1-phosphate thymidylyltransferase: rfbA (JYB85_11915).
Step 2: dTDP-glucose => dTDP-4-oxo-6-deoxy-D-glucose. dTDP-glucose <=> dTDP-4-oxo-6-deoxy-D-glucose + H2O (R06513, EC 4.2.1.46). Catalysed by dTDP-glucose 4,6-dehydratase: rfbB (JYB85_11920).
Step 3: dTDP-4-oxo-6-deoxy-D-glucose <=> dTDP-4-dehydro-beta-L-rhamnose (R06514, EC 5.1.3.13). Catalysed by dTDP-4-dehydrorhamnose 3,5-epimerase: rfbC (JYB85_11910).
Step 4: dTDP-4-dehydro-beta-L-rhamnose => dTDP-L-rhamnose. dTDP-L-rhamnose + NADP+ <=> dTDP-4-dehydro-beta-L-rhamnose + NADPH + H+ (R02777, EC 1.1.1.133). Catalysed by dTDP-4-dehydrorhamnose reductase: JYB85_03035, rfbD (JYB85_11815).

[Further reactions]
* D-Glucose 1-phosphate <=> D-Glucose 6-phosphate (R08639, EC 5.4.2.2). Catalysed by phosphoglucomutase: JYB85_09320.
* 1D-myo-Inositol 3-phosphate => myo-Inositol. 1D-myo-Inositol 3-phosphate + H2O <=> myo-Inositol + Orthophosphate (R01187, EC 3.1.3.25). Catalysed by myo-inositol-1(or 4)-monophosphatase: suhB (JYB85_06875).

[Compounds on the reference map, across all species]
D-Glucose; D-Glucose 6-phosphate; D-Glucose 1-phosphate; myo-Inositol; Streptomycin; dTDP-4-dehydro-beta-L-rhamnose; 2,4,6/3,5-Pentahydroxycyclohexanone; dTDP-glucose; Streptidine 6-phosphate; Streptomycin 6-phosphate; 1-Amino-1-deoxy-scyllo-inositol; Dihydrostreptomycin 6-phosphate; 1-Amino-1-deoxy-scyllo-inositol 4-phosphate; 1-Guanidino-1-deoxy-scyllo-inositol 4-phosphate; 1D-1-Guanidino-3-amino-1,3-dideoxy-scyllo-inositol; dTDP-L-rhamnose; dTDP-L-dihydrostreptose; 1D-myo-Inositol 3-phosphate; 1-Guanidino-1-deoxy-scyllo-inositol; 1D-1-Guanidino-1-deoxy-3-dehydro-scyllo-inositol; O-(1->4)-alpha-L-Dihydrostreptosyl-streptidine 6-phosphate; NDP-N-methyl-L-glucosamine; N1-Amidinostreptamine 6-phosphate; dTDP-4-oxo-6-deoxy-D-glucose

This pathway is Streptomycin biosynthesis - Shewanella sedimentimangrovi.
KEGG pathway ssem00521
Class: Metabolism > Biosynthesis of other secondary metabolites

Streptomycin is an aminocyclitol-aminoglycoside antibiotic produced by Streptomyces griseus. Streptomycin consists of aminocyclitol (streptidine), 6-deoxyhexose (streptose), and N-methyl-L-glucosamine moieties, which are formed by independent biosynthetic pathways. All of the moieties are derived from D-glucose. The streptidine moiety is synthesized via myo-inositol, which is then oxidized at C-1 and transaminated to give scyllo-inosamine. After phosphorylation, the compound is transamidinated by arginine. The same procedure is repeated at the C-3 position. The streptose moiety is made from D-glucose via a dTDP-glucose pathway. The exact biosynthetic route for the N-methyl-L-glucosamine moiety is unknown, though the biosynthetic gene cluster have been proposed.

[Modules complete in this genome]
* dTDP-L-Rha biosynthesis, Glc-1P => dTDP-L-Rha (M00793)

[Related pathways]
* Polyketide sugar unit biosynthesis
